One subsystem of 16bestgem Fucus serratus MALE, a genome-scale metabolic model of Fucus serratus: 3 reactions and 16 genes.

1. Ethanol:NAD+ oxidoreductase
   ethanol + NAD+ <=> acetaldehyde + NADH + H+  (cytosol)
   Genes: (F_serratus_M_contig547_15667_1 and F_serratus_M_contig1807_4982_1) or (F_serratus_M_contig1450_3208_1) or (F_serratus_M_contig506_14938_1) or (F_serratus_M_contig195_5685_1) or (F_serratus_M_contig59_16423_1) or (F_serratus_M_contig83_19696_1) or (F_serratus_M_contig87_20067_1) or (F_serratus_M_contig547_15667_1) or (F_serratus_M_contig1807_4982_1)

2. (R)-Lactate:NAD+ oxidoreductase
   (R)-lactate + NAD+ <=> pyruvate + NADH + H+  (cytosol)
   Genes: (F_serratus_M_contig2049_6227_1) or (F_serratus_M_contig43_13193_1) or (F_serratus_M_contig436_13346_1) or (F_serratus_M_contig397_12335_1) or (F_serratus_M_contig98_21089_1)

3. Acetyl-CoA:orthophosphate acetyltransferase
   acetyl-CoA + phosphate <=> acetyl phosphate + CoA  (cytosol)
   Genes: (F_serratus_M_contig883_20205_1 and F_serratus_M_contig3443_11047_1) or (F_serratus_M_contig26_8353_1)

Genes: F_serratus_M_contig547_15667_1, F_serratus_M_contig1807_4982_1, F_serratus_M_contig1450_3208_1, F_serratus_M_contig506_14938_1, F_serratus_M_contig195_5685_1, F_serratus_M_contig59_16423_1, F_serratus_M_contig83_19696_1, F_serratus_M_contig87_20067_1, F_serratus_M_contig2049_6227_1, F_serratus_M_contig43_13193_1, F_serratus_M_contig436_13346_1, F_serratus_M_contig397_12335_1, F_serratus_M_contig98_21089_1, F_serratus_M_contig883_20205_1, F_serratus_M_contig3443_11047_1, F_serratus_M_contig26_8353_1

Subsystem: superpathway of fermentation (Chlamydomonas reinhardtii)